A KEGG organism pathway
Organism: Agrobacterium arsenijevicii (Prokaryotes > Bacteria > Alphaproteobacteria > Agrobacterium)
Derived from the reference map by orthology, which does not show that the pathway is active here.
Only part of this genome's gene assignments is listed here.

## Reactions
  dTDP-glucose => dTDP-4-oxo-6-deoxy-D-glucose. dTDP-glucose <=> dTDP-4-oxo-6-deoxy-D-glucose + H2O (R06513, EC 4.2.1.46). Catalysed by dTDP-glucose 4,6-dehydratase: rfbB (AB1J11_020390).

Name of this pathway: Polyketide sugar unit biosynthesis - Agrobacterium arsenijevicii
KEGG pathway aars00523
Class: Metabolism > Metabolism of terpenoids and polyketides
